One subsystem of 2763667.3 (emmamglass/ProbioticsAndWomensHealth), a genome-scale metabolic model of Wansuia hejianensis: 7 reactions and 7 genes.
The model file names no subsystems; reactions are grouped by the subsystem or pathway that their identifiers have in BiGG, VMH, KEGG or MetaCyc, so a group may be only a fragment of its pathway.
The model names genes by KEGG entries, such as azm:DM194_23185. These are probably homologs, not this organism's own genes.

reaction | equation | compartment | EC | gene rule | PMID
4-Hydroxybenzoate,Nadph:Oxygen Oxidoreductase (3-Hydroxylating) | NADPH + O2 + H+ + 4-Hydroxybenzoate → Protocatechuate + H2O + NADP | cytosol | 1.14.13.2, 1.14.13.33 | azm:DM194_23185 | -
4-Carboxymuconolactone carboxy-lyase | 4-Carboxymuconolactone + H+ → CO2 + 3-oxoadipate-enol-lactone | cytosol | 4.1.1.44 | vbc:C5Q97_18630 | -
4-Carboxymethylbut-3-en-4-olide enol-lactonohydrolase | 3-oxoadipate-enol-lactone + H2O ⇌ 3-Oxoadipate + H+ | cytosol | 3.1.1.24 | mamo:A6B35_32460 | -
2,3-Dihydroxybenzoate carboxy-lyase | 2,3-Dihydroxybenzoate + H+ → Catechol + CO2 | cytosol | 4.1.1.46 | mnv:MNVI_45210 | -
rxn03864 | 2-Hydroxycyclohexane-1-carboxyl-CoA + NAD → 2-Oxocyclohexane-1-carbonyl-CoA + NADH + H+ | cytosol | 1.1.1.- | amyc:CU254_15285 | -
(S)-3-Hydroxybutanoyl-CoA:NADP+ oxidoreductase | NADPH + H+ + Acetoacetyl-CoA ⇌ NADP + (S)-3-Hydroxybutyryl-CoA | cytosol | 1.1.1.157 | ehl:EHLA_0165 | -
2-Hydroxy-4-oxobutane-1,2,4-tricarboxylate 2,3-hydro-lyase | 4-Carboxy-4-hydroxy-2-oxoadipate ⇌ 4-Oxalomesaconate + H2O | cytosol | 4.2.1.83 | ttf:THTE_3324 | -

Genes: mamo:A6B35_32460, azm:DM194_23185, vbc:C5Q97_18630, mnv:MNVI_45210, amyc:CU254_15285, ehl:EHLA_0165, ttf:THTE_3324

Subsystem: Benzoate degradation